Organism: Rattus norvegicus (translated from human by orthology)
Evidence: text mining, prediction, high-throughput screens or automatic expansion of pathway diagrams; not curated as such by hand

Text-mined or predicted regulation:
- Transcription factors without a cited paper, each regulates transcription of [this gene product]: A0A8I5ZMQ8, E2f4, Egr1, Fos, Foxp1, Gata3 [PAZAR, DoRothEA confidence D]

Target: Wtip
Identifier: F1LMC1